G._dulcis_SBML_model (Drrachelmoore/Gloeocapsopsis_dulcis-GEM): Transport, Mitochondrial
Organism: Gloeocapsopsis dulcis
7 reactions.
The model file names no subsystems; reactions are grouped by the subsystem or pathway that their identifiers have in BiGG, VMH, KEGG or MetaCyc, so a group may be only a fragment of its pathway.

- CO2 [extracellular space] ⇌ CO2 [cytosol]. CO2 transporter via diffusion, no gene assigned.
- H+ [extracellular space] + L-Tryptophan [extracellular space] ⇌ L-Tryptophan [cytosol] + H+ [cytosol]. L-tryptophan transport in via proton symport (EC 2.A.3.1.-), no gene assigned.
- L-Arginine [extracellular space] + H+ [extracellular space] ⇌ H+ [cytosol] + L-Arginine [cytosol]. ARGt2, no gene assigned.
- H+ [extracellular space] + L-Threonine [extracellular space] ⇌ H+ [cytosol] + L-Threonine [cytosol]. THRt2, no gene assigned.
- H2O [extracellular space] ⇌ H2O [cytosol]. H2Ot5, no gene assigned.
- L-Asparagine [extracellular space] + H+ [extracellular space] ⇌ L-Asparagine [cytosol] + H+ [cytosol]. L-asparagine transport in via proton symport, no gene assigned.
- H+ [extracellular space] + L-Serine [extracellular space] ⇌ H+ [cytosol] + L-Serine [cytosol]. SERt2 (EC 2.A.42.-.-), no gene assigned.